Pathway: Naphthalene degradation - Defluviicoccus vanus
KEGG pathway dvn00626
Organism: Defluviicoccus vanus (Prokaryotes > Bacteria > Alphaproteobacteria > Defluviicoccus)
Genes are placed on KEGG's reference pathway by orthology. The organism may not use every step.
Class: Metabolism > Xenobiotics biodegradation and metabolism

[Reactions]
1-Hydroxymethylnaphthalene => 1-Naphthaldehyde. 1-Hydroxymethylnaphthalene + NAD+ <=> 1-Naphthaldehyde + NADH + H+ (R06917, EC 1.1.1.1). Catalysed by S-(hydroxymethyl)glutathione dehydrogenase / alcohol dehydrogenase: HQ394_15335; alcohol dehydrogenase, propanol-preferring: HQ394_13715.
(2-Naphthyl)methanol => 2-Naphthaldehyde. (2-Naphthyl)methanol + NAD+ <=> 2-Naphthaldehyde + NADH + H+ (R06927, EC 1.1.1.1). Catalysed by S-(hydroxymethyl)glutathione dehydrogenase / alcohol dehydrogenase: HQ394_15335; alcohol dehydrogenase, propanol-preferring: HQ394_13715.
